Pathway: Toll-like receptor signaling pathway - Alternaria dauci
KEGG pathway adac04620
Organism: Alternaria dauci (Eukaryotes > Fungi > Ascomycetes > Dothideomycetes)
Derived from the reference map by orthology, which does not show that the pathway is active here.
Class: Organismal Systems > Immune system

Specific families of pattern recognition receptors are responsible for detecting microbial pathogens and generating innate immune responses. Toll-like receptors (TLRs) are membrane-bound receptors identified as homologs of Toll in Drosophila. Mammalian TLRs are expressed on innate immune cells, such as macrophages and dendritic cells, and respond to the membrane components of Gram-positive or Gram-negative bacteria. Pathogen recognition by TLRs provokes rapid activation of innate immunity by inducing production of proinflammatory cytokines and upregulation of costimulatory molecules. TLR signaling pathways are separated into two groups: a MyD88-dependent pathway that leads to the production of proinflammatory cytokines with quick activation of NF-{kappa}B and MAPK, and a MyD88-independent pathway associated with the induction of IFN-beta and IFN-inducible genes, and maturation of dendritic cells with slow activation of NF-{kappa}B and MAPK.

## Genes
ACET3X_007381 (96087703): mitogen-activated protein kinase 1/3 [K04371; EC 2.7.11.24]
ACET3X_005581 (96085903): Ras-related C3 botulinum toxin substrate 1 [K04392]
ACET3X_005771 (96086093): p38 MAP kinase [K04441; EC 2.7.11.24]
